reductive acetyl coenzyme A pathway I (homoacetogenic bacteria) in Chlorella ohadii
Subsystem of Chlorella Ohadii GEM (fayazsoleymani/c_ohadii_GEM), a genome-scale metabolic model of Chlorella ohadii. It holds 6 reactions and 4 genes.

1. formate--tetrahydrofolate ligase;formyltetrahydrofolate synthetase;formate:tetrahydrofolate ligase;formate:tetrahydropteroylpolyglutamate ligase;formate-tetrahydrofolate ligase, EC 6.3.4.3
   formate + ATP + THF-GLU-N → phosphate + ADP + FORMYL-THF-GLU-N  (cytoplasm)
   Genes: KAI7838192.1

2. methenyltetrahydrofolate cyclohydrolase;methenyl tetrahydrofolate cyclohydrolase;5,10-methenyl-tetrahydropteroyl-[gamma-Glu] 5-hydrolase (decyclizing);5,10-methenyltetrahydrofolate 5-hydrolase (decyclizing)
   H+ + FORMYL-THF-GLU-N → 5-10-METHENYL-THF-GLU-N + H2O  (cytoplasm)
   Genes: KAI7838192.1 and KAI7845704.1

3. NADP-dependent methylenetetrahydrofolate dehydrogenase;NADP+-dependent methylenetetrahydrofolate dehydrogenase;NADP-dependent methylene tetrahydrofolate dehydrogenase;5,10-methylenetetrahydrofolate:NADP+ oxidoreductase
   5-10-METHENYL-THF-GLU-N + NADPH → METHYLENE-THF-GLU-N + NADP+  (cytoplasm)
   Genes: KAI7838192.1 and KAI7845704.1

4. 5,10-methylenetetrahydrofolate reductase;methylene tetrahydrofolate reductase, EC 1.5.1.20
   METHYLENE-THF-GLU-N + NADH + H+ → 5-METHYL-THF-GLU-N + NAD+  (cytoplasm)
   Genes: KAI7836906.1

5. methenyltetrahydrofolate cyclohydrolase;methenyl tetrahydrofolate cyclohydrolase;5,10-methenyl-tetrahydropteroyl-[gamma-Glu] 5-hydrolase (decyclizing);5,10-methenyltetrahydrofolate 5-hydrolase (decyclizing)_mitochondrion
   FORMYL-THF-GLU-N + H+ → H2O + 5-10-METHENYL-THF-GLU-N  (mitochondrion)
   Genes: KAI7845206.1

6. NADP-dependent methylenetetrahydrofolate dehydrogenase;NADP+-dependent methylenetetrahydrofolate dehydrogenase;NADP-dependent methylene tetrahydrofolate dehydrogenase;5,10-methylenetetrahydrofolate:NADP+ oxidoreductase_mitochondrion
   NADPH + 5-10-METHENYL-THF-GLU-N → NADP+ + METHYLENE-THF-GLU-N  (mitochondrion)
   Genes: KAI7845206.1